L-arginine degradation X (arginine monooxygenase pathway)

Organism: Zea mays CML247
Source: MaizeGDB_E2P2_CML247 E2P2 pathway table (computationally predicted pathway/genome database)

Reaction steps:
1. dioxygen + L-arginine => H2O + CO2 + 4-guanidinobutanamide (EC 1.13.12.1; ARGININE-2-MONOOXYGENASE-RXN)
   no enzyme is linked to this step in the database
2. 4-guanidinobutanamide + H2O => ammonium + 4-guanidinobutanoate (EC 3.5.1.4; GUANIDINOBUTANAMIDE-NH3-RXN)
   enzyme: amidase, encoded by Zm00023ab056430, Zm00023ab112660, Zm00023ab222580, Zm00023ab262820
3. 4-guanidinobutanoate + H2O => 4-aminobutanoate + urea (EC 3.5.3.7; GUANIDINOBUTYRASE-RXN)
   no enzyme is linked to this step in the database

Genes (4): Zm00023ab056430, Zm00023ab112660, Zm00023ab222580, Zm00023ab262820

Identifier: ARGDEG-V-PWY
Pathway class: L-arginine Degradation
Evidence in the reference record: computational

Summary (from the reference record of this pathway):
Summary from MetaCyc:

Several Actinobacteria, including Streptomyces griseus, Streptomyces violaceochromogenes, Brevibacterium helvolum and Arthrobacter globiformis can utilize L-arginine as the sole source for carbon and nitrogen utilizing a pathway that involves the intermediate 4-guanidinobutanamide [PMID 7766193]. The same pathway was also observed in the eukaryotic parasite Leishmania donovani [PMID 3600696].

In this pathway L-arginine is degraded via 4-guanidinobutanamide, 4-guanidinobutanoate, and 4-aminobutanoate, which is eventually degraded via succinate semialdehyde into succinate, and fed into the TCA cycle I (prokaryotic) (see the pathway superpathway of 4-aminobutanoate degradation) [PMID 13373855, 5936244]. ammonia and urea are produced during this process, providing the direct nitrogen source for the organism (urea can be used after it is split by the enzyme urease into ammonia and CO2).

The enzymes involved, MONOMER-11564, MONOMER-11565, and MONOMER-11566, were shown to be induced by L-arginine added to the culture medium.

A commercial process has been developed to produce MONOMER-11564 from Streptomyces griseus in 20 and 200 liter tank fermentors.

There is also evidence that this pathway can occur in citrus trees (Citrus unshiu), and the intermediate compounds have been found in several other plant species.
